Lipoprotein biosynthesis (diacylglyceryl transfer) in Vibrio scophthalmi

Class: Protein modification. Proteins placed by automatic annotation (unreviewed entries).

Member: phosphatidylglycerol--prolipoprotein diacylglyceryl transferase (EC 2.5.1.145). Genes: umpA (VSVS05_02241, A0A1B1NLC4)
  L-cysteinyl-[prolipoprotein] + a 1,2-diacyl-sn-glycero-3-phospho-(1'-sn-glycerol) = an S-1,2-diacyl-sn-glyceryl-L-cysteinyl-[prolipoprotein] + sn-glycerol 1-phosphate + H(+) [RHEA:56712]
